(R)-pantothenate biosynthesis in Xylanimonas ulmi

Class: Cofactor biosynthesis. Proteins placed by automatic annotation (unreviewed entries).

Sub-pathway: (R)-pantoate from 3-methyl-2-oxobutanoate
Step 1 of 2: 3-methyl-2-oxobutanoate hydroxymethyltransferase (EC 2.1.2.11). Genes: panB (EV386_1269, A0A4Q7M3C3)
  (6R)-5,10-methylene-5,6,7,8-tetrahydrofolate + 3-methyl-2-oxobutanoate + H2O = 2-dehydropantoate + (6S)-5,6,7,8-tetrahydrofolate [RHEA:11824]
Step 2 of 2: 2-dehydropantoate 2-reductase (EC 1.1.1.169). Genes: EV386_1852 (A0A4Q7M167)
  (R)-pantoate + NADP(+) = 2-dehydropantoate + NADPH + H(+) [RHEA:16233]

Sub-pathway: beta-alanine from L-aspartate
Step 1 of 1: aspartate 1-decarboxylase (EC 4.1.1.11). Genes: panD (EV386_1270, A0A4Q7M4R8)
  L-aspartate + H(+) = beta-alanine + CO2 [RHEA:19497]

Sub-pathway: (R)-pantothenate from (R)-pantoate and beta-alanine
Step 1 of 1: pantoate--beta-alanine ligase (AMP-forming) (EC 6.3.2.1). Genes: panC (EV386_1271, A0A4V2EXX3)
  (R)-pantoate + beta-alanine + ATP = (R)-pantothenate + AMP + diphosphate + H(+) [RHEA:10912]
